# Protein modification > lipidation > glycophosphatidylinositol (GPI) anchor addition > GPI transamidase complex > component GAA1

Organism: Solanum tuberosum
Source: MapMan bin assignment (PLAZA 5.0)

Genes assigned to this bin (1):
- LOC102591704 (glycosylphosphatidylinositol anchor attachment 1 protein)

Identifier: 18.3.4.2.5
Parent bin: Protein modification > lipidation > glycophosphatidylinositol (GPI) anchor addition > GPI transamidase complex
